Organism: Mus musculus (translated from human by orthology)
Evidence: text mining, prediction, high-throughput screens or automatic expansion of pathway diagrams; not curated as such by hand

Text-mined or predicted regulation:
1. Stat1 induces transcription of [this gene product] [ExTRI, PAZAR, DoRothEA confidence D; PMID 15467722, 8454630]
2. Irf2 (Interferon regulatory factor 2) induces transcription of [this gene product] [ExTRI; PMID 10200596]
3. Irf9 induces transcription of [this gene product] [ExTRI; PMID 10497156]
4. Transcription factors without a cited paper, each regulates transcription of [this gene product]: Cebpa, Ctcf, Egr1, Fos, Foxa1, Prdm14, Tfap2c [PAZAR, DoRothEA confidence D]

Target: Ifnl2
Identifier: Q4VK74
Protein name: Interferon lambda-2